A KEGG organism pathway
Organism: Pseudomonas canadensis (Prokaryotes > Bacteria > other Gammaproteobacteria > Pseudomonas)
The steps and any description are KEGG's general ones. This genome's genes are matched to them by orthology.

Interactions and regulation (reference wiring, genes placed by orthology)
  Key: -> activation, -| inhibition, => induced expression, =| repressed expression, --- binding, -+- dissociation, ..> indirect effect, -/- lost interaction, ... state change.
  the complex of V6L78_05280 [chpC] + V6L78_05265 [pilI] + V6L78_05270 [pilJ] + V6L78_05275 [chpA] -> pilH; pilG (phosphorylation)
  crp/V6L78_02390 [crp]/V6L78_26395 [crp] =| V6L78_12340 [flrA]
  V6L78_25420 [sagS] -> V6L78_12395 [hptB] (phosphorylation)
  V6L78_12395 [hptB] -> V6L78_12390 [hsbR] (phosphorylation)
  V6L78_12390 [hsbR] -| V6L78_12385 [hsbA] (phosphorylation)
  V6L78_12385 [hsbA] -| flgM
  flgM -| fliA
  V6L78_24955 [two-component system, sensor histidine kinase] -> V6L78_12395 [hptB] (phosphorylation)
  V6L78_07270 [ladS] -> V6L78_16060 [barA]
  V6L78_16060 [barA] -> uvrY/V6L78_14855 [uvrY] (phosphorylation)
  csrA =| tagF group (tagF, tssM, tssK, tagH, tssA, tssB, tssC, tssG, tssH, V6L78_03955 [ppkA], V6L78_03950 [stp1], V6L78_17160 [stp1], V6L78_03900 [hcp], V6L78_17085 [hcp], V6L78_17120 [vasG]); V6L78_11735 [algA] group (V6L78_11735 [algA], V6L78_23640 [algA], V6L78_29710 [algA], V6L78_23645 [pslC], V6L78_23650 [pslD], V6L78_23655 [pslE], V6L78_23660 [pslF], V6L78_23665 [pslG], V6L78_23670 [pslH], V6L78_23675 [pslI], V6L78_23680 [pslJ], V6L78_23685 [pslK], V6L78_23690 [pslL])
  the complex of V6L78_28605 [wspA] + V6L78_28600 [wspB]/V6L78_28590 [wspD] + V6L78_28585 [wspE] -> V6L78_28575 [wspR]; V6L78_28580 [wspF] (phosphorylation)
  V6L78_28580 [wspF] -| V6L78_28605 [wspA]
  V6L78_00355 [retS] -| V6L78_16060 [barA]
  3',5'-Cyclic diGMP -> V6L78_29665 [alg44]
  3',5'-Cyclic diGMP -| V6L78_12340 [flrA]
  V6L78_12340 [flrA] =| V6L78_11735 [algA] group

Genes
  V6L78_05270: methyl-accepting chemotaxis protein [K02660]
  V6L78_05265: chemotaxis protein CheW [K02659]
  V6L78_05275: Hpt domain-containing protein [K06596]
  V6L78_05280: chemotaxis protein CheW [K06598]
  pilH (V6L78_05260): (GenBank) twitching motility response regulator PilH [K02658]
  pilG (V6L78_05255): (GenBank) twitching motility response regulator PilG [K02657]
  cpdA (V6L78_00900): (GenBank) 3',5'-cyclic-AMP phosphodiesterase [K03651; EC 3.1.4.53]
  V6L78_16970: phosphodiesterase [K03651; EC 3.1.4.53]
  V6L78_02390: Crp/Fnr family transcriptional regulator [K10914]
  crp (V6L78_06370): (GenBank) cAMP-activated global transcriptional regulator CRP [K10914]
  V6L78_26395: cyclic nucleotide-binding domain-containing protein [K10914]
  V6L78_12340: sigma-54 dependent transcriptional regulator [K10941]
  V6L78_05580: alpha/beta hydrolase [K18100; EC 2.4.1.-]
  trpE (V6L78_06345): (GenBank) anthranilate synthase component I [K01657; EC 4.1.3.27]
  V6L78_06350: aminodeoxychorismate/anthranilate synthase component II [K01658; EC 4.1.3.27]
  V6L78_16060: response regulator [K07678; EC 2.7.13.3]
  V6L78_07270: 7TM diverse intracellular signaling domain-containing protein [K20971]
  V6L78_00355: response regulator [K20972]
  V6L78_14855: response regulator transcription factor [K07689]
  uvrY (V6L78_22925): (GenBank) UvrY/SirA/GacA family response regulator transcription factor [K07689]
  csrA (V6L78_10765): (GenBank) carbon storage regulator CsrA [K03563]
  csrA (V6L78_12950): (GenBank) carbon storage regulator CsrA [K03563]
  csrA (V6L78_14095): (GenBank) carbon storage regulator CsrA [K03563]
  V6L78_25420: response regulator [K20973; EC 2.7.13.3]
  V6L78_24955: ATP-binding protein [K20974; EC 2.7.13.3]
  V6L78_12395: Hpt domain-containing protein [K20976]
  V6L78_12390: fused response regulator/phosphatase [K20977]
  V6L78_12385: STAS domain-containing protein [K20978]
  flgM (V6L78_10825): (GenBank) flagellar biosynthesis anti-sigma factor FlgM [K02398]
  fliA (V6L78_12480): (GenBank) RNA polymerase sigma factor FliA [K02405]
  V6L78_03955: serine/threonine-protein kinase [K11912; EC 2.7.11.1]
  V6L78_03950: protein phosphatase 2C domain-containing protein [K11915; EC 3.1.3.16]
  V6L78_17160: PP2C family serine/threonine-protein phosphatase [K11915; EC 3.1.3.16]
  tagF (V6L78_03945): (GenBank) type VI secretion system-associated protein TagF [K11890]
  tssM (V6L78_03940): (GenBank) type VI secretion system membrane subunit TssM [K11891]
  tssM (V6L78_17155): (GenBank) type VI secretion system membrane subunit TssM [K11891]
  tssK (V6L78_03930): (GenBank) type VI secretion system baseplate subunit TssK [K11893]
  tssK (V6L78_17145): (GenBank) type VI secretion system baseplate subunit TssK [K11893]
  tagH (V6L78_03920): (GenBank) type VI secretion system-associated FHA domain protein TagH [K11913]
  tssA (V6L78_03915): (GenBank) type VI secretion system protein TssA [K11902]
  tssB (V6L78_03910): (GenBank) type VI secretion system contractile sheath small subunit [K11901]
  tssB (V6L78_17095): (GenBank) type VI secretion system contractile sheath small subunit [K11901]
  tssC (V6L78_03905): (GenBank) type VI secretion system contractile sheath large subunit [K11900]
  tssC (V6L78_17100): (GenBank) type VI secretion system contractile sheath large subunit [K11900]
  V6L78_03900: type VI secretion system tube protein Hcp [K11903]
  V6L78_17085: Hcp family type VI secretion system effector [K11903]
  tssG (V6L78_03885): (GenBank) type VI secretion system baseplate subunit TssG [K11895]
  tssG (V6L78_17115): (GenBank) type VI secretion system baseplate subunit TssG [K11895]
  tssH (V6L78_03880): (GenBank) type VI secretion system ATPase TssH [K11907]
  V6L78_17120: AAA family ATPase [K11907]
  V6L78_28605: methyl-accepting chemotaxis protein [K13487]
  V6L78_28585: hybrid sensor histidine kinase/response regulator [K13490]
  V6L78_28600: chemotaxis protein CheW [K13488]
  V6L78_28590: chemotaxis protein CheW [K13489]
  V6L78_28580: chemotaxis response regulator protein-glutamate methylesterase [K13491; EC 3.1.1.61]
  V6L78_28575: PleD family two-component system response regulator [K11444; EC 2.7.7.65]
  V6L78_08485: diguanylate cyclase [K21021; EC 2.7.7.65]
  V6L78_20650: EAL domain-containing protein [K21023; EC 2.7.7.65]
  V6L78_10145: EAL domain-containing protein [K21024; EC 3.1.4.52]
  V6L78_11735: mannose-1-phosphate guanylyltransferase/mannose-6-phosphate isomerase [K16011; EC 2.7.7.13, 5.3.1.8]
  V6L78_23640: mannose-1-phosphate guanylyltransferase/mannose-6-phosphate isomerase [K16011; EC 2.7.7.13, 5.3.1.8]
  V6L78_29710: mannose-1-phosphate guanylyltransferase/mannose-6-phosphate isomerase [K16011; EC 2.7.7.13, 5.3.1.8]
  V6L78_23645: glycosyltransferase family 2 protein [K25205]
  V6L78_23650: polysaccharide biosynthesis/export family protein [K20987]
  V6L78_23655: exopolysaccharide transport family protein [K20998]
  V6L78_23660: glycosyltransferase [K20999]
  V6L78_23665: cellulase family glycosylhydrolase [K21000]
  V6L78_23670: glycosyltransferase family 4 protein [K21001]
  V6L78_23675: glycosyltransferase family 1 protein [K21002]
  V6L78_23680: O-antigen ligase family protein [K21003]
  V6L78_23685: lipid II flippase MurJ [K21004]
  V6L78_23690: acyltransferase family protein [K21005]
  V6L78_29665: alginate biosynthesis protein Alg44 [K19291; EC 2.4.1.33]

The pathway described above: Biofilm formation - Pseudomonas aeruginosa - Pseudomonas canadensis
KEGG pathway pcaa02025
Class: Cellular Processes > Cellular community - prokaryotes

Surface colonization and subsequent biofilm formation and development provide numerous advantages to microorganisms. The main key actors relevant in the regulation of biofilm formation by Pseudomonas aeruginosa include cAMP/Vfr signaling, quorum sensing (QS) systems, Gac/Rsm pathway, and c-di-GMP signaling. cAMP/Vfr signaling regulates the transcription of hundreds of genes encoding diverse virulence factors, including the type 2 secretion system and type 3 secretion system and their associated toxins, type IV pili, and flagella. It is demonstrated that the accumulation of cAMP inhibits the attachment phase of biofilm formation. The QS systems are arranged hierarchically with the las system positively regulating both the rhl and PQS systems. These three QS systems are involved in the regulation of virulence factor production, biofilm maturation, and motility phenotypes. GacS/GacA two-component system is promoting the expression of two small regulatory RNAs, RsmY and RsmZ, which sequester the translational repressor RsmA. Titration of RsmA induces the production of sessile and biofilm determinants, whereas free RsmA leads to a planktonic and more virulent lifestyle. c-di-GMP is a ubiquitous bacterial second messenger. Synthesis and degradation of c-di-GMP is facilitated by diguanylate cyclases (DGC) and phosphodiesterases (PDE). High intracellular levels of c-di-GMP evoke the processes leading to the production of biofilm matrix, while a decrease in its level causes an increase in cell motility and transition into the planktonic forms of growth.
